Homologous recombination - Orcinus orca (killer whale)
KEGG pathway oor03440
Organism: Orcinus orca (killer whale) (Eukaryotes > Animals > Mammals > Artiodactyla)
Genes are placed on KEGG's reference pathway by orthology. The organism may not use every step.
Class: Genetic Information Processing > Replication and repair

Homologous recombination (HR) is essential for the accurate repair of DNA double-strand breaks (DSBs), potentially lethal lesions. HR takes place in the late S-G2 phase of the cell cycle and involves the generation of a single-stranded region of DNA, followed by strand invasion, formation of a Holliday junction, DNA synthesis using the intact strand as a template, branch migration and resolution. It is investigated that RecA/Rad51 family proteins play a central role. The breast cancer susceptibility protein Brca2 and the RecQ helicase BLM (Bloom syndrome mutated) are tumor suppressors that maintain genome integrity, at least in part, through HR.

[Interactions and regulation (reference wiring, genes placed by orthology)]
- ATM phosphorylates BRCA1.
- BRCA1 binds BRIP1, BARD1, PALB2 and ABRAXAS1.
- BRCA1 is linked to BRCA2 and SEM1/117198154 [SHFM1] (relation type not given).
- BRIP1 binds TOPBP1.
- BRCA2 binds SEM1/117198154 [SHFM1].
- PALB2 binds BRCA2.
- RAD50 binds MRE11.
- RAD50 is linked to NBN (relation type not given).
- BABAM1 binds BABAM2, BRCC3 and ABRAXAS1.
- BABAM1 is linked to UIMC1 (relation type not given).
- SYCP3 inhibits BRCA2.

[Genes]
- PNPT1 (101274804): polyribonucleotide nucleotidyltransferase 1, mitochondrial isoform X1 [K00962; EC 2.7.7.8]
- CDK1 (101271295): cyclin-dependent kinase 1 isoform X2 [K02087; EC 2.7.11.22, 2.7.11.23]
- CDK2 (101289729): cyclin-dependent kinase 2 isoform X2 [K02206; EC 2.7.11.22]
- MCM5 (101282382): DNA replication licensing factor MCM5 [K02209; EC 5.6.2.3]
- MCM7 (101284392): DNA replication licensing factor MCM7 isoform X1 [K02210; EC 5.6.2.3]
- MCM4 (101286037): DNA replication licensing factor MCM4 [K02212; EC 5.6.2.3]
- CHEK1 (101270160): serine/threonine-protein kinase Chk1 isoform X1 [K02216; EC 2.7.11.1]
- POLD1 (101287112): DNA polymerase delta catalytic subunit isoform X1 [K02327; EC 2.7.7.7]
- POLD2 (101286582): DNA polymerase delta subunit 2 [K02328]
- MCM2 (101286169): DNA replication licensing factor MCM2 isoform X2 [K02540; EC 5.6.2.3]
- MCM3 (101272926): DNA replication licensing factor MCM3 [K02541; EC 5.6.2.3]
- MCM6 (101270014): DNA replication licensing factor MCM6 isoform X2 [K02542; EC 5.6.2.3]
- RAD1 (101276820): cell cycle checkpoint protein RAD1 isoform X1 [K02830; EC 3.1.11.2]
- SSBP1 (101275263): single-strand DNA-binding protein [K03111]
- 125964209: single-strand DNA-binding protein [K03111]
- TOP3B (101273787): DNA topoisomerase 3-beta-1 isoform X1 [K03165; EC 5.6.2.1]
- TOP3A (101280974): DNA topoisomerase 3-alpha isoform X1 [K03165; EC 5.6.2.1]
- POLD3 (101278751): DNA polymerase delta subunit 3 [K03504]
- POLD4 (101284603): DNA polymerase delta subunit 4 [K03505]
- TP53 (101285670): cellular tumor antigen p53 isoform X2 [K04451]
- RAD51 (101278902): DNA repair protein RAD51 homolog 1 isoform X1 [K04482]
- 101279275: DNA repair protein RAD51 homolog 1 [K04482]
- ATM (101271555): serine-protein kinase ATM isoform X1 [K04728; EC 2.7.11.1]
- ATR (101282923): serine/threonine-protein kinase ATR isoform X2 [K06640; EC 2.7.11.1]
- CHEK2 (101289528): serine/threonine-protein kinase Chk2 isoform X2 [K06641; EC 2.7.11.1]
- RAD17 (101288400): cell cycle checkpoint protein [K06662]
- RPA1 (101280041): replication protein A 70 kDa DNA-binding subunit isoform X1 [K07466]
- MLH1 (101281519): DNA mismatch repair protein MLH1 [K08734]
- MSH6 (101271574): DNA mismatch repair protein MSH6 [K08737]
- BRCA2 (101286498): breast cancer type 2 susceptibility protein [K08775]
- MUS81 (101273071): crossover junction endonuclease MUS81 [K08991; EC 3.1.22.-]
- SLX4 (101273110): structure-specific endonuclease subunit SLX4 isoform X1 [K10484]
- UBE2N (101289956): ubiquitin-conjugating enzyme E2 N [K10580; EC 2.3.2.23]
- HERC2 (101276534): E3 ubiquitin-protein ligase HERC2 isoform X4 [K10595; EC 2.3.2.26]
- BRCA1 (101269506): breast cancer type 1 susceptibility protein isoform X9 [K10605; EC 2.3.2.27]
- RAD18 (101285956): E3 ubiquitin-protein ligase RAD18 isoform X3 [K10627; EC 2.3.2.27]
- RNF8 (101285927): E3 ubiquitin-protein ligase RNF8 isoform X1 [K10667; EC 2.3.2.27]
- BARD1 (101277136): BRCA1-associated RING domain protein 1 isoform X1 [K10683]
- 101270915: ubiquitin-conjugating enzyme E2 variant [K10704]
- UBE2V2 (101285791): ubiquitin-conjugating enzyme E2 variant [K10704]
- UBE2V1 (105747710): ubiquitin-conjugating enzyme E2 variant [K10704]
- 105748125: ubiquitin-conjugating enzyme E2 variant [K10704]
- TOPBP1 (101272535): topoisomerase (DNA) II binding protein 1 [K10728]
- RECQL4 (101289873): LOW QUALITY PROTEIN: ATP-dependent DNA helicase Q4 [K10730; EC 5.6.2.4]
- 101276108: replication factor A2 [K10739]
- RPA2 (101288373): replication factor A2 [K10739]
- RPA3 (101282285): replication factor A3 [K10740]
- RPA4 (101274484): replication factor A4 [K10741]
- EXO1 (101277480): exonuclease 1 [K10746; EC 3.1.-.-]
- LIG1 (101271923): DNA ligase 1 isoform X1 [K10747; EC 6.5.1.1, 6.5.1.6, 6.5.1.7]
- MRE11 (101274404): double-strand break repair protein MRE11 [K10865]
- RAD50 (101289427): DNA repair protein RAD50 [K10866; EC 3.6.-.-]
- NBN (101272842): nibrin [K10867]
- RAD51B (101283943): RAD51-like protein 1 [K10869]
- RAD51C (101287723): RAD51-like protein 2 [K10870]
- RAD51D (101271267): RAD51-like protein 3 [K10871]
- RAD52 (101280008): DNA repair and recombination protein RAD52 [K10873]
- RAD54L (101279033): DNA repair and recombination protein RAD54 and RAD54-like protein [K10875; EC 5.6.2.-]
- RAD54B (101287657): DNA repair and recombination protein RAD54B [K10877; EC 5.6.2.-]
- XRCC2 (101289276): DNA-repair protein XRCC2 [K10879]
- XRCC3 (101274377): DNA-repair protein XRCC3 [K10880]
- SEM1 (105747790): 26S proteasome complex subunit SEM1 isoform X1 [K10881]
- 117198154: 26S proteasome complex subunit SEM1 [K10881]
- EME1 (101277633): crossover junction endonuclease EME1 isoform X1 [K10882; EC 3.1.22.-]
- FANCM (101278559): fanconi anemia group M protein [K10896]
- PALB2 (101275751): partner and localizer of BRCA2 [K10897]
- WRN (101286297): bifunctional 3'-5' exonuclease/ATP-dependent helicase WRN isoform X3 [K10900; EC 5.6.2.4]
- BLM (101273479): recQ-like DNA helicase BLM isoform X1 [K10901; EC 5.6.2.4]
- RECQL5 (101272523): ATP-dependent DNA helicase Q5 isoform X2 [K10902; EC 5.6.2.4]
- HUS1 (101271379): HUS1 checkpoint protein [K10903]
- ATRIP (101284723): ATR interacting protein [K10905]
- RMI1 (101283308): RecQ-mediated genome instability protein 1 [K10990]
- RAD9A (101285370): cell cycle checkpoint control protein RAD9A isoform X4 [K10994; EC 3.1.11.2]
- RTEL1 (101288018): regulator of telomere elongation helicase 1 [K11136; EC 5.6.2.3]
- 101270241: core histone macro-H2A.2 isoform X1 [K11251]
- 101270584: histone H2A.V isoform X1 [K11251]
- 101272102: histone H2AX [K11251]
- 101272689: histone H2A type 1-J [K11251]
- 101274676: histone H2A type 1-like [K11251]
- 101276696: histone H2A type 1-like isoform X2 [K11251]
- 101278028: histone H2A.Z isoform X1 [K11251]
- 101279061: histone H2A type 1-B [K11251]
- 101279312: histone H2A type 1 [K11251]
- 101280026: histone H2A type 3 [K11251]
- 101281000: histone H2A type 1-A-like [K11251]
- 101281834: histone H2A type 1-B [K11251]
- 101282199: histone H2A type 2-A [K11251]
- 101282456: histone H2A type 1-like [K11251]
- 101282578: histone H2A type 1-C [K11251]
- 101282952: histone H2A type 2-C [K11251]
- 101282957: histone H2A type 1-like [K11251]
- 101283201: histone H2A type 2-B [K11251]
- 101283475: histone H2A type 1 [K11251]
- 101283538: histone H2A.J [K11251]
- 101283973: histone H2A type 1-D [K11251]
- 101284614: core histone macro-H2A.1 isoform X1 [K11251]
- 101284731: histone H2A type 1-H [K11251]
- 101288714: histone H2A-Bbd type 2/3-like [K11251]
- 105748890: LOW QUALITY PROTEIN: histone H2A-Bbd type 2/3 [K11251]
- 125961336: histone H2A type 2-A [K11251]
- PDS5A (101272070): sister chromatid cohesion protein PDS5 homolog A isoform X1 [K11267]
- PDS5B (101275640): sister chromatid cohesion protein PDS5 homolog B isoform X2 [K11267]
- 101273728: histone H1.0 [K11275]
- 101275443: histone H1.3 [K11275]
- H1-4 (101279819): histone H1.4 [K11275]
- H1-2 (101280071): histone H1.2 [K11275]
- 101280317: histone H1.4-like [K11275]
- H1-5 (101281719): histone H1.5 [K11275]
- 101282626: histone H1.10 [K11275]
- H1-1 (101283343): histone H1.1 [K11275]
- H1-6 (105748158): histone H1t [K11275]
- BRCC3 (101285669): lys-63-specific deubiquitinase BRCC36 isoform X1 [K11864; EC 3.4.19.-]
- BABAM2 (101278966): BRISC and BRCA1-A complex member 2 isoform X1 [K12173]
- SLX1A (101288722): structure-specific endonuclease subunit SLX1 [K15078; EC 3.6.1.-]
- PIF1 (101271190): ATP-dependent DNA helicase PIF1 isoform X1 [K15255; EC 5.6.2.3]
- GEN1 (101284758): holliday junction resolvase GEN1/YEN1 [K15338; EC 3.1.-.-]
- BRIP1 (101284749): LOW QUALITY PROTEIN: Fanconi anemia group J protein [K15362; EC 5.6.2.3]
- RMI2 (101288985): RecQ-mediated genome instability protein 2 [K15365]
- PIAS4 (101286472): E3 SUMO-protein ligase PIAS4 [K16065; EC 2.3.2.27]
- SYCP3 (101272594): synaptonemal complex protein 3 [K19528]
- ABRAXAS1 (101282609): BRCA1-A complex subunit Abraxas [K20774]
- UIMC1 (101281055): BRCA1-A complex subunit RAP80 [K20775]
- BABAM1 (101288840): BRISC and BRCA1-A complex member 1 isoform X1 [K20776]
- RNF168 (101273890): E3 ubiquitin-protein ligase RNF168 isoform X1 [K20779; EC 2.3.2.31]
- MDC1 (101288552): mediator of DNA damage checkpoint protein 1 [K20780]
- TP53BP1 (101284673): TP53-binding protein 1 isoform X1 [K20915]
- NSMCE2 (101275234): E3 SUMO-protein ligase NSE2 isoform X3 [K22756; EC 2.3.2.-]
- FIGNL1 (101274613): fidgetin-like protein 1 [K22766; EC 5.6.2.-]
- SMC5 (101276353): structural maintenance of chromosomes protein 5 [K22803]
- SMC6 (101285011): structural maintenance of chromosomes protein 6 [K22804]
- SPIDR (101271122): DNA repair-scaffolding protein [K22806]
- NSMCE1 (101280824): non-structural maintenance of chromosomes element 1 homolog isoform X1 [K22817; EC 2.3.2.27]
- NSMCE3 (101270400): non-structural maintenance of chromosomes element 3 [K22823]
- NSMCE4A (101271236): non-structural maintenance of chromosomes element 4 [K22825]
- ZSWIM7 (101274327): zinc finger SWIM domain-containing protein 7 [K25770]
